Peroxisome - Podospora anserina
KEGG pathway pan04146
Organism: Podospora anserina (Eukaryotes > Fungi > Ascomycetes > Sordariomycetes)
Projected from a reference pathway through KEGG orthologs, so not all of it need apply to this organism.
Class: Cellular Processes > Transport and catabolism

Peroxisomes are essential organelles that play a key role in redox signalling and lipid homeostasis. They contribute to many crucial metabolic processes such as fatty acid oxidation, biosynthesis of ether lipids and free radical detoxification. The biogenesis of peroxisomes starts with the early peroxins PEX3, PEX16 and PEX19 and proceeds via several steps. The import of membrane proteins into peroxisomes needs PEX19 for recognition, targeting and insertion via docking at PEX3. Matrix proteins in the cytosol are recognized by peroxisomal targeting signals (PTS) and transported to the docking complex at the peroxisomal membrane. Peroxisomes' deficiencies lead to severe and often fatal inherited peroxisomal disorders (PD). PDs are usually classified in two groups. The first group is disorders of peroxisome biogenesis which include Zellweger syndrome, and the second group is single peroxisomal enzyme deficiencies.

[Interactions and regulation (reference wiring, genes placed by orthology)]
- PODANSg09942 [PEX1] is linked to PODANSg5629 [PEX6] (relation type not given).
- PODANSg7176 [PEX7] is linked to PODANSg4336 [PEX5] (relation type not given).
- PODANSg4336 [PEX5] is linked to PODANSg2961 [PEX14] (relation type not given).
- PODANSg09708 [PEX13] is linked to PODANSg2961 [PEX14] (relation type not given).

[Genes]
- PODANSg3540: hypothetical protein [K13335]
- PODANSg5204: hypothetical protein [K13336]
- PODANSg8864: hypothetical protein [K13337]
- PODANSg09942: hypothetical protein [K13338; EC 3.6.4.-]
- PODANSg5629: hypothetical protein [K13339; EC 3.6.4.-]
- PODANSg7176: hypothetical protein [K13341]
- PODANSg4336: hypothetical protein [K13342]
- PODANSg2961: hypothetical protein [K13343]
- PODANSg09708: hypothetical protein [K13344]
- PODANSg6199: hypothetical protein [K13345]
- PODANSg09669: hypothetical protein [K13346; EC 2.3.2.27]
- PODANSg09519: hypothetical protein [K06664; EC 2.3.2.27, 2.3.2.36]
- PODANSg7755: hypothetical protein [K13348]
- PODANS72p271: hypothetical protein [K13348]
- PODANSg4134: hypothetical protein [K13350]
- PODANSg2923: hypothetical protein [K13352]
- PODANSg7004: hypothetical protein [K13354]
- PODANSg8926: hypothetical protein [K01796; EC 5.1.99.4]
- PODANSg9120: hypothetical protein [K00477; EC 1.14.11.18]
- PODANSg6465: hypothetical protein [K08764; EC 2.3.1.176]
- PODANSg323: hypothetical protein [K07513; EC 2.3.1.16]
- PODANSg2826: hypothetical protein [K07513; EC 2.3.1.16]
- PODANSg2917: hypothetical protein [K07513; EC 2.3.1.16]
- PODANSg451: hypothetical protein [K13237; EC 1.3.1.124]
- PODANSg7991: hypothetical protein [K12663; EC 5.3.3.21]
- PODANSg09637: hypothetical protein [K15628; EC 7.6.2.4]
- PODANSg6589: hypothetical protein [K15628; EC 7.6.2.4]
- PODANSg6159: hypothetical protein [K01897; EC 6.2.1.3]
- PODANSg6534: hypothetical protein [K01897; EC 6.2.1.3]
- PODANSg3215: hypothetical protein [K01897; EC 6.2.1.3]
- PODANSg4934: hypothetical protein [K13239; EC 5.3.3.8]
- PODANSg4999: hypothetical protein [K03426; EC 3.6.1.22]
- PODANSg6605: hypothetical protein [K00624; EC 2.3.1.7]
- PODANSg7409: hypothetical protein [K00624; EC 2.3.1.7]
- PODANSg8779: hypothetical protein [K00869; EC 2.7.1.36]
- PODANSg6663: hypothetical protein [K00830; EC 2.6.1.44, 2.6.1.45, 2.6.1.51]
- PODANS72p037: hypothetical protein [K00273; EC 1.4.3.3]
- PODANSg5857: hypothetical protein [K00273; EC 1.4.3.3]
- PODANSg976: hypothetical protein [K00031; EC 1.1.1.42]
- PODANSg7313: hypothetical protein [K00306; EC 1.5.3.1, 1.5.3.7]
- PODANSg2955: hypothetical protein [K00306; EC 1.5.3.1, 1.5.3.7]
- PODANSg6798: hypothetical protein [K01640; EC 4.1.3.4]
- PODANSg2469: hypothetical protein [K03781; EC 1.11.1.6]
- PODANSg1654: hypothetical protein [K03781; EC 1.11.1.6]
- PODANSg4897: hypothetical protein [K03781; EC 1.11.1.6]
- PODANSg4619: hypothetical protein [K03781; EC 1.11.1.6]
- PODANSg1664: hypothetical protein [K11187; EC 1.11.1.24]
- PODANSg4223: hypothetical protein [K04565; EC 1.15.1.1]
- PODANSg1172: hypothetical protein [K04564; EC 1.15.1.1]
- PODANSg5758: hypothetical protein [K04564; EC 1.15.1.1]
- PODANSg8243: hypothetical protein [K04564; EC 1.15.1.1]
- PODANSg2586: hypothetical protein [K08726; EC 3.3.2.10, 3.1.3.76]
- PODANSg4881: hypothetical protein [K08726; EC 3.3.2.10, 3.1.3.76]
- PODANSg6463: hypothetical protein [K00106; EC 1.17.1.4, 1.17.3.2]
